Organism: Lactuca sativa
Source: MapMan bin assignment (PLAZA 5.0)

Genes assigned to this bin (1):
- Lsat_1_v5_gn_0_30781

MapMan bin: Cellular respiration > oxidative phosphorylation > ATP synthase complex > assembly > chaperone (ATP12)
Identifier: 2.4.6.3.3
Parent bin: Cellular respiration > oxidative phosphorylation > ATP synthase complex > assembly
